Flavobacterium crocinum HYN0056
===============================

Carbohydrate-active enzymes of this genome, by CAZy family (locus or protein name [GenBank protein]).
Taxonomy ID: 2183896
Lineage: cellular organisms; Bacteria; Pseudomonadati; FCB group; Bacteroidota/Chlorobiota group; Bacteroidota; Flavobacteriia; Flavobacteriales; Flavobacteriaceae; Flavobacterium
Glycoside Hydrolases (GH) in 167 proteins; GlycosylTransferases (GT) in 76 proteins; Polysaccharide Lyases (PL) in 16 proteins; Carbohydrate Esterases (CE) in 20 proteins; Carbohydrate-Binding Modules (CBM) in 22 proteins

GH1
  HYN56_23820 [AWK07093.1]
GH2
  HYN56_20400 [AWK07530.1]
  HYN56_03875 [AWK07340.1]
  HYN56_15130 [AWK05498.1]
  HYN56_20790 [AWK06529.1]
  HYN56_19345 [AWK06267.1]
  HYN56_19595 [AWK06310.1]
  HYN56_19720 [AWK06332.1]
  HYN56_20695 [AWK06510.1]
  HYN56_00840 [AWK02835.1]
  HYN56_15510 [AWK05567.1]
  HYN56_20690 [AWK06509.1]
  HYN56_21550 [AWK06675.1]
  HYN56_20260 [AWK06430.1]
  HYN56_19630 [AWK06316.1]
GH2+CBM57+CBM97
  HYN56_20265 [AWK06431.1]
GH3
  HYN56_24430 [AWK07203.1]
  HYN56_11680 [AWK04850.1]
  HYN56_11715 [AWK04857.1]
  HYN56_03855 [AWK03402.1]
  HYN56_08145 [AWK04204.1]
  HYN56_14435 [AWK05367.1]
  HYN56_15075 [AWK05487.1]
  HYN56_19125 [AWK06225.1]
  HYN56_20110 [AWK06404.1]
GH5
  HYN56_24350 [AWK07189.1]
  HYN56_15495 [AWK07461.1]
  HYN56_24415 [AWK07200.1]
  HYN56_03850 [AWK03401.1]
GH8
  HYN56_05170 [AWK03645.1]
GH9
  HYN56_22210 [AWK06795.1]
GH10
  HYN56_00855 [AWK07319.1]
  HYN56_10805 [AWK04684.1]
GH10+CBM4
  HYN56_10860 [AWK07411.1]
GH13
  HYN56_07240 [AWK04037.1]
  HYN56_14180 [AWK05319.1]
  HYN56_07235 [AWK04036.1]
GH16
  HYN56_08130 [AWK04201.1]
  HYN56_19315 [AWK06262.1]
GH18
  HYN56_23335 [AWK07552.1]
GH20
  HYN56_20130 [AWK07524.1]
  HYN56_03295 [AWK03296.1]
  HYN56_21950 [AWK06748.1]
GH23+CBM50+CBM50+CBM50
  HYN56_04900 [AWK03594.1]
GH25
  HYN56_01520 [AWK02962.1]
GH26
  HYN56_24385 [AWK07566.1]
  HYN56_24410 [AWK07199.1]
  HYN56_18695 [AWK06142.1]
GH27
  HYN56_24355 [AWK07190.1]
  HYN56_20785 [AWK06528.1]
GH28
  HYN56_19645 [AWK06319.1]
  HYN56_20920 [AWK06554.1]
  HYN56_20890 [AWK06549.1]
  HYN56_19090 [AWK06218.1]
  HYN56_21530 [AWK06671.1]
  HYN56_19605 [AWK06312.1]
  HYN56_19405 [AWK06278.1]
  HYN56_19280 [AWK06256.1]
  HYN56_21535 [AWK06672.1]
  HYN56_20445 [AWK06462.1]
  HYN56_20330 [AWK06442.1]
GH29
  HYN56_20180 [AWK06416.1]
  HYN56_20120 [AWK06405.1]
GH30
  HYN56_08125 [AWK04200.1]
  HYN56_08120 [AWK04199.1]
  HYN56_20795 [AWK06530.1]
  HYN56_08115 [AWK04198.1]
  HYN56_20800 [AWK06531.1]
  HYN56_08140 [AWK04203.1]
GH31
  HYN56_03870 [AWK03405.1]
  HYN56_18565 [AWK06123.1]
GH32
  HYN56_16970 [AWK05832.1]
  HYN56_16990 [AWK05836.1]
GH33
  HYN56_20090 [AWK07522.1]
  HYN56_20280 [AWK06433.1]
GH35
  HYN56_20125 [AWK06406.1]
  HYN56_10865 [AWK04695.1]
GH39
  HYN56_03860 [AWK03403.1]
GH42
  HYN56_19565 [AWK06304.1]
GH43
  HYN56_15515 [AWK07462.1]
  HYN56_15505 [AWK05566.1]
  HYN56_15525 [AWK05569.1]
  HYN56_19290 [AWK06258.1]
  HYN56_19650 [AWK06320.1]
  HYN56_19725 [AWK06333.1]
  HYN56_19600 [AWK06311.1]
  HYN56_19310 [AWK06261.1]
  HYN56_19305 [AWK06260.1]
  HYN56_10815 [AWK04686.1]
  HYN56_20325 [AWK06441.1]
  HYN56_14445 [AWK05369.1]
  HYN56_19560 [AWK06303.1]
GH43+CBM91
  HYN56_04265 [AWK03478.1]
  HYN56_10820 [AWK04687.1]
  HYN56_19230 [AWK06246.1]
  HYN56_19395 [AWK06276.1]
  HYN56_20900 [AWK06551.1]
GH43+GH43
  HYN56_20775 [AWK06526.1]
GH50
  HYN56_00845 [AWK02836.1]
GH51
  HYN56_21525 [AWK06670.1]
  HYN56_05735 [AWK03751.1]
  HYN56_20780 [AWK06527.1]
GH55
  HYN56_01025 [AWK02869.1]
GH65
  HYN56_07255 [AWK04039.1]
GH67
  HYN56_10785 [AWK04680.1]
GH73+CBM50
  HYN56_10340 [AWK04605.1]
GH78
  HYN56_20310 [AWK07528.1]
  HYN56_20285 [AWK06434.1]
  HYN56_20415 [AWK06456.1]
GH88
  HYN56_19370 [AWK07512.1]
  HYN56_20685 [AWK06508.1]
  HYN56_13140 [AWK05128.1]
GH89
  HYN56_21605 [AWK06683.1]
GH92
  HYN56_20115 [AWK07523.1]
  HYN56_21585 [AWK07539.1]
  HYN56_20160 [AWK06412.1]
  HYN56_21590 [AWK06681.1]
  HYN56_12865 [AWK05074.1]
GH95
  HYN56_03840 [AWK07339.1]
  HYN56_19265 [AWK06253.1]
  HYN56_20300 [AWK06437.1]
  HYN56_19240 [AWK06248.1]
  HYN56_21520 [AWK06669.1]
GH97
  HYN56_24420 [AWK07201.1]
  HYN56_19555 [AWK06302.1]
  HYN56_21315 [AWK06631.1]
  HYN56_19380 [AWK06273.1]
  HYN56_03865 [AWK03404.1]
  HYN56_07250 [AWK04038.1]
  HYN56_19030 [AWK06206.1]
GH99
  HYN56_21320 [AWK06632.1]
GH105
  HYN56_19335 [AWK07511.1]
  HYN56_20905 [AWK06552.1]
  HYN56_19715 [AWK06331.1]
  HYN56_20910 [AWK06553.1]
  HYN56_19095 [AWK06219.1]
  HYN56_19660 [AWK06322.1]
  HYN56_19235 [AWK06247.1]
GH106
  HYN56_19710 [AWK06330.1]
  HYN56_20395 [AWK06454.1]
GH109
  HYN56_12975 [AWK05095.1]
GH115
  HYN56_19640 [AWK06318.1]
  HYN56_10800 [AWK04683.1]
GH125
  HYN56_16370 [AWK05727.1]
GH127
  HYN56_20375 [AWK06450.1]
  HYN56_05740 [AWK03752.1]
GH128
  HYN56_19320 [AWK06263.1]
GH130
  HYN56_24395 [AWK07196.1]
  HYN56_09915 [AWK04528.1]
  HYN56_20150 [AWK06410.1]
  HYN56_14185 [AWK05320.1]
GH137
  HYN56_20405 [AWK06455.1]
GH138
  HYN56_20270 [AWK07527.1]
GH139
  HYN56_20385 [AWK06452.1]
GH140
  HYN56_20335 [AWK06443.1]
GH141
  HYN56_20440 [AWK06461.1]
GH142
  HYN56_20295 [AWK06436.1]
GH143
  HYN56_20315 [AWK06439.1]
GH144
  HYN56_14425 [AWK05365.1]
GH146
  HYN56_19375 [AWK06272.1]
  HYN56_19575 [AWK06306.1]
GH154
  HYN56_19300 [AWK07510.1]
GH159
  HYN56_19670 [AWK06324.1]
GH171
  HYN56_11730 [AWK04860.1]
GHnc
  HYN56_13505 [AWK05192.1]
GT2
  HYN56_24650 [AWK07244.1]
  HYN56_24590 [AWK07235.1]
  HYN56_23755 [AWK07081.1]
  HYN56_02860 [AWK03216.1]
  HYN56_01765 [AWK03009.1]
  HYN56_12395 [AWK04983.1]
  HYN56_22270 [AWK06807.1]
  HYN56_17560 [AWK05934.1]
  HYN56_13775 [AWK05245.1]
  HYN56_01650 [AWK02987.1]
  HYN56_01580 [AWK02973.1]
  HYN56_05505 [AWK03710.1]
  HYN56_22335 [AWK06820.1]
  HYN56_01775 [AWK03011.1]
  HYN56_01575 [AWK02972.1]
  HYN56_00595 [AWK02791.1]
  HYN56_01670 [AWK02991.1]
  HYN56_14745 [AWK05426.1]
  HYN56_05280 [AWK03667.1]
  HYN56_05265 [AWK03664.1]
  HYN56_02295 [AWK03111.1]
  HYN56_01780 [AWK03012.1]
  HYN56_01675 [AWK02992.1]
  HYN56_01795 [AWK03015.1]
  HYN56_01680 [AWK02993.1]
  HYN56_15725 [AWK05607.1]
  HYN56_07135 [AWK04016.1]
  HYN56_22280 [AWK06809.1]
  HYN56_12400 [AWK04984.1]
GT4
  HYN56_24635 [AWK07242.1]
  HYN56_04635 [AWK03546.1]
  HYN56_01570 [AWK02971.1]
  HYN56_13765 [AWK05243.1]
  HYN56_01560 [AWK02969.1]
  HYN56_01100 [AWK02883.1]
  HYN56_04645 [AWK03548.1]
  HYN56_12385 [AWK04981.1]
  HYN56_21240 [AWK06616.1]
  HYN56_04640 [AWK03547.1]
  HYN56_19040 [AWK06208.1]
  HYN56_22295 [AWK06812.1]
  HYN56_01585 [AWK02974.1]
  HYN56_05270 [AWK03665.1]
  HYN56_22070 (BshA) [AWK06770.1]
  HYN56_01790 [AWK03014.1]
  HYN56_22310 [AWK06815.1]
  HYN56_22300 [AWK06813.1]
  HYN56_01550 [AWK02967.1]
GT5
  HYN56_18580 [AWK06126.1]
  HYN56_04090 (fragment) [AWK03444.1]
GT9
  HYN56_05330 [AWK07359.1]
  HYN56_08990 [AWK04365.1]
  HYN56_13780 [AWK05246.1]
GT11
  HYN56_01590 [AWK02975.1]
GT19
  HYN56_07405 [AWK04065.1]
GT28
  HYN56_09475 (MurG) [AWK04451.1]
GT30
  HYN56_09085 [AWK04379.1]
GT51
  HYN56_04445 [AWK03510.1]
  HYN56_07930 (PbpC) [AWK04164.1]
  HYN56_03150 [AWK03269.1]
  HYN56_04115 [AWK03449.1]
GT119
  HYN56_07545 [AWK04091.1]
  HYN56_09470 [AWK04450.1]
GT121
  HYN56_05255 [AWK03662.1]
GTnc
  HYN56_24655 [AWK07245.1]
  HYN56_08025 [AWK07381.1]
  HYN56_01635 [AWK02984.1]
  HYN56_13240 [AWK05147.1]
  HYN56_22320 [AWK06817.1]
  HYN56_01630 (fragment) [AWK02983.1]
  HYN56_12380 [AWK04980.1]
  HYN56_01660 [AWK02989.1]
  HYN56_01655 [AWK02988.1]
  HYN56_22315 [AWK06816.1]
  HYN56_01120 [AWK02887.1]
  HYN56_02800 [AWK03204.1]
PL1
  HYN56_13370 [AWK07433.1]
  HYN56_19245 [AWK06249.1]
  HYN56_20380 [AWK06451.1]
  HYN56_20355 [AWK06447.1]
  HYN56_14920 (fragment) [AWK05460.1]
  HYN56_14045 [AWK05295.1]
  HYN56_20345 [AWK06445.1]
PL1+CBM77
  HYN56_06215 [AWK03841.1]
PL10
  HYN56_20450 (PelA) [AWK06463.1]
PL10+CE8
  HYN56_20895 (PelA) [AWK06550.1]
PL11
  HYN56_19610 [AWK06313.1]
PL29
  HYN56_20675 [AWK06506.1]
PL36
  HYN56_16500 [AWK05750.1]
PL42
  HYN56_19350 [AWK06268.1]
PL43
  HYN56_19390 [AWK06275.1]
CE4
  HYN56_05545 [AWK03717.1]
  HYN56_08490 [AWK04272.1]
CE8
  HYN56_20370 [AWK07529.1]
  HYN56_19085 [AWK06217.1]
  HYN56_19270 [AWK06254.1]
  HYN56_19285 [AWK06257.1]
CE9
  HYN56_23640 (NagA) [AWK07061.1]
CE11
  HYN56_17630 [AWK07500.1]
CE12
  HYN56_20885 [AWK06548.1]
  HYN56_19625 [AWK06315.1]
CE12+CE12
  HYN56_19635 [AWK06317.1]
CE14
  HYN56_23085 (Bshb1) [AWK06957.1]
CE19
  HYN56_20305 [AWK06438.1]
CE20
  HYN56_24435 [AWK07204.1]
  HYN56_03845 [AWK03400.1]
  HYN56_20390 [AWK06453.1]
  HYN56_10870 [AWK04696.1]
  HYN56_19675 [AWK06325.1]
CBM6+CE8+PL1
  HYN56_19080 [AWK06216.1]
CBM48+GH13
  HYN56_18570 [AWK06124.1]
CBM50
  HYN56_01250 [AWK02912.1]
  HYN56_21795 [AWK06718.1]
CBM50+CBM50+CBM50
  HYN56_10565 [AWK04646.1]
CBM50+CBM50+CBM50+CBM50
  HYN56_12965 [AWK05093.1]
  HYN56_12960 [AWK05092.1]
CBM88
  HYN56_19550 [AWK06301.1]
CBM98+CBM48+GH13
  HYN56_07290 [AWK04046.1]
CBMnc
  HYN56_19045 [AWK06209.1]